Linoleic acid metabolism - Lycium barbarum (goji berry)
KEGG pathway lbb00591
Organism: Lycium barbarum (goji berry) (Eukaryotes > Plants > Eudicots > Nightshade family)
The steps and any description are KEGG's general ones. This genome's genes are matched to them by orthology.
Class: Metabolism > Lipid metabolism

Reactions
Phosphatidylcholine => Linoleate. Phosphatidylcholine + H2O <=> 1-Acyl-sn-glycero-3-phosphocholine + Linoleate (R07064, EC 3.1.1.4). Catalysed by secretory phospholipase A2: 132603315; TAG lipase / steryl ester hydrolase / phospholipase A2 / LPA acyltransferase: 132605498, 132607429.
Linoleate => (9Z,11E)-(13S)-13-Hydroperoxyoctadeca-9,11-dienoic acid. Linoleate + Oxygen <=> (9Z,11E)-(13S)-13-Hydroperoxyoctadeca-9,11-dienoic acid (R03626, EC 1.13.11.12). Catalysed by lipoxygenase: 132633528, 132641253, 132641254, 132625987, 132625990.
Linoleate => 9(S)-HPODE. Linoleate + Oxygen <=> 9(S)-HPODE (R07057, EC 1.13.11.58). Catalysed by linoleate 9S-lipoxygenase: 132610720, 132645915, 132645916, 132645917, 132645918, 132645919, 132645920, 132603936, 132603939, 132609097, 132609108, 132609411.
